MapMan bin: RNA processing > RNA export > TREX-2 ribonucleoparticle (RNP) trafficking complex > regulatory component DSS1/Sem1
Species: Spirodela polyrhiza
Database: MapMan bin assignment (MapMan store resource 545)
Identifier: 16.3.3.4
Parent bin: RNA processing > RNA export > TREX-2 ribonucleoparticle (RNP) trafficking complex

Genes assigned to this bin (1):
- spipo8g0007400
